A KEGG organism pathway
Organism: Nitratidesulfovibrio liaohensis (Prokaryotes > Bacteria > Thermodesulfobacteriota > Nitratidesulfovibrio)
Projected from a reference pathway through KEGG orthologs, so not all of it need apply to this organism.
Only part of this genome's gene assignments is listed here.

## Reactions
- Succinate + Quinone => Fumarate + Hydroquinone. Quinone + Succinate <=> Hydroquinone + Fumarate (R02164, EC 1.3.5.1). Catalysed by succinate dehydrogenase flavoprotein subunit: KPS_002863; succinate dehydrogenase iron-sulfur subunit: KPS_001396; succinate dehydrogenase iron-sulfur subunit: KPS_002864; succinate dehydrogenase subunit C: KPS_002862.
- Ubiquinone + NADH + H+ => Ubiquinol + NAD+. Ubiquinone + NADH + H+ + 4 H+ <=> Ubiquinol + NAD+ + 4 H+ (R11945, EC 7.1.1.2). Catalysed by NADH-quinone oxidoreductase subunit A: KPS_001884; NADH-quinone oxidoreductase subunit B: KPS_001885; NADH-quinone oxidoreductase subunit D: KPS_001887; NADH-quinone oxidoreductase subunit H: nuoH (KPS_001888); NADH-quinone oxidoreductase subunit I: KPS_001889; NADH-quinone oxidoreductase subunit K: nuoK (KPS_001891); NADH-quinone oxidoreductase subunit M: KPS_001895; NADH-quinone oxidoreductase subunit N: KPS_001896; NAD(P)H-quinone oxidoreductase subunit 6: KPS_001890; NAD(P)H-quinone oxidoreductase subunit J: KPS_001886.

## Other genes on the map
- KPS_002879: cytochrome bd ubiquinol oxidase subunit I [K00425; EC 7.1.1.7]
- cydB (KPS_002878): cytochrome bd ubiquinol oxidase subunit II [K00426; EC 7.1.1.7]
- atpB (KPS_001669): F-type H+-transporting ATPase subunit a [K02108]
- KPS_001670: F-type H+-transporting ATPase subunit c [K02110]
- atpA (KPS_003264): F-type H+/Na+-transporting ATPase subunit alpha [K02111; EC 7.1.2.2, 7.2.2.1]
- atpD (KPS_003266): F-type H+/Na+-transporting ATPase subunit beta [K02112; EC 7.1.2.2, 7.2.2.1]
- KPS_003263: F-type H+-transporting ATPase subunit delta [K02113]
- KPS_003267: F-type H+-transporting ATPase subunit epsilon [K02114]
- KPS_003265: F-type H+-transporting ATPase subunit gamma [K02115]
- KPS_000653: heme o synthase [K02257; EC 2.5.1.141]
- ctaD (KPS_000657): cytochrome c oxidase subunit I [K02274; EC 7.1.1.9]
- coxB (KPS_000654): cytochrome c oxidase subunit II [K02275; EC 7.1.1.9]
- KPS_000656: cytochrome c oxidase subunit III [K02276; EC 7.1.1.9]
- KPS_000655: cytochrome c oxidase subunit IV [K02277; EC 7.1.1.9]
- KPS_001100: NADH:quinone reductase (non-electrogenic) [K03885; EC 1.6.5.9]
- KPS_000539: manganese-dependent inorganic pyrophosphatase [K15986; EC 3.6.1.1]

This pathway is Oxidative phosphorylation - Nitratidesulfovibrio liaohensis.
KEGG pathway clih00190
Class: Metabolism > Energy metabolism

## Modules complete in this genome
- Cytochrome c oxidase, prokaryotes (M00155)
- F-type ATPase, prokaryotes and chloroplasts (M00157)
